L-arginine biosynthesis in Suricata suricatta

Class: Amino-acid biosynthesis. Proteins placed by automatic annotation (unreviewed entries).

Sub-pathway: L-arginine from L-ornithine and carbamoyl phosphate
Step 2 of 3: argininosuccinate synthase (EC 6.3.4.5). Genes: ASS1 (A0A673T4E2)
  L-citrulline + L-aspartate + ATP = 2-(N(omega)-L-arginino)succinate + AMP + diphosphate + H(+) [RHEA:10932]
Step 3 of 3: argininosuccinate lyase (EC 4.3.2.1). Genes: ASL (A0A673UU20)
  2-(N(omega)-L-arginino)succinate = fumarate + L-arginine [RHEA:24020]

Sub-pathway: N(2)-acetyl-L-ornithine from L-glutamate
Step 1 of 4: amino-acid N-acetyltransferase (EC 2.3.1.1). Genes: NAGS (A0A673VES2)
  L-glutamate + acetyl-CoA = N-acetyl-L-glutamate + CoA + H(+) [RHEA:24292]
